Protoheme biosynthesis in Fasciolopsis buskii

Class: Porphyrin-containing compound metabolism. Proteins placed by automatic annotation (unreviewed entries).

Sub-pathway: protoheme from protoporphyrin-IX
Step 1 of 1: protoporphyrin ferrochelatase (EC 4.98.1.1). Genes: FBUS_01925 (A0A8E0RP42)
  heme b + 2 H(+) = protoporphyrin IX + Fe(2+) [RHEA:22584]
